Benzoate degradation - Agromyces mangrovi Wang et al. 2018
KEGG pathway amav00362
Organism: Agromyces mangrovi Wang et al. 2018 (Prokaryotes > Bacteria > Actinomycetota > Agromyces)
Genes are placed on KEGG's reference pathway by orthology. The organism may not use every step.
Class: Metabolism > Xenobiotics biodegradation and metabolism

[Reactions]
* 2-Oxo-2,3-dihydrofuran-5-acetate => 3-Oxoadipate. 2-Oxo-2,3-dihydrofuran-5-acetate + H2O <=> 3-Oxoadipate (R02991, EC 3.1.1.24). Catalysed by 3-oxoadipate enol-lactonase / 4-carboxymuconolactone decarboxylase: GCM10025877_23100.
* Catechol => 2-Hydroxymuconate semialdehyde. Catechol + Oxygen <=> 2-Hydroxymuconate semialdehyde (R00816, EC 1.13.11.2). Catalysed by catechol 2,3-dioxygenase: GCM10025877_12150.
* 2-Hydroxymuconate <=> gamma-Oxalocrotonate (R03966, EC 5.3.2.6). Catalysed by 4-oxalocrotonate tautomerase: GCM10025877_17620.
* 3-Oxoadipyl-CoA => Succinyl-CoA + Acetyl-CoA. Succinyl-CoA + Acetyl-CoA <=> CoA + 3-Oxoadipyl-CoA (R00829, EC 2.3.1.16). Catalysed by acetyl-CoA acyltransferase: fadA_1 (GCM10025877_00580), fadA_2 (GCM10025877_26510).
* 3,4-Dihydroxybenzoate => 3-Carboxy-cis,cis-muconate. 3,4-Dihydroxybenzoate + Oxygen <=> 3-Carboxy-cis,cis-muconate (R01631, EC 1.13.11.3). Catalysed by protocatechuate 3,4-dioxygenase, beta subunit: pcaH (GCM10025877_23070).
* 3-Carboxy-cis,cis-muconate => 2-Carboxy-2,5-dihydro-5-oxofuran-2-acetate. 2-Carboxy-2,5-dihydro-5-oxofuran-2-acetate <=> 3-Carboxy-cis,cis-muconate (R03307, EC 5.5.1.2). Catalysed by 3-carboxy-cis,cis-muconate cycloisomerase: GCM10025877_23090.
* 2-Carboxy-2,5-dihydro-5-oxofuran-2-acetate <=> 2-Oxo-2,3-dihydrofuran-5-acetate. 2-Carboxy-2,5-dihydro-5-oxofuran-2-acetate <=> 2-Oxo-2,3-dihydrofuran-5-acetate + CO2 (R03470, EC 4.1.1.44). Catalysed by 4-carboxymuconolactone decarboxylase: GCM10025877_17540; 3-oxoadipate enol-lactonase / 4-carboxymuconolactone decarboxylase: GCM10025877_23100.
* 3-Hydroxypimeloyl-CoA => 3-Oxopimeloyl-CoA. 3-Hydroxypimeloyl-CoA + NAD+ <=> 3-Oxopimeloyl-CoA + NADH + H+ (R05305, EC 1.1.1.35). Catalysed by 3-hydroxyacyl-CoA dehydrogenase / enoyl-CoA hydratase / 3-hydroxybutyryl-CoA epimerase: fadB (GCM10025877_29040).
* 3-Oxopimeloyl-CoA => Glutaryl-CoA. 3-Oxopimeloyl-CoA + CoA <=> Glutaryl-CoA + Acetyl-CoA (R05586, EC 2.3.1.16). Catalysed by acetyl-CoA acyltransferase: fadA_1, fadA_2.
* Glutaryl-CoA => Crotonoyl-CoA. Glutaryl-CoA + Electron-transferring flavoprotein <=> Crotonoyl-CoA + Reduced electron-transferring flavoprotein + CO2 (R02488, EC 1.3.8.6). Catalysed by glutaryl-CoA dehydrogenase: gcdH_1 (GCM10025877_12520), GCM10025877_20830, gcdH_2 (GCM10025877_27370).
* Crotonoyl-CoA => (S)-3-Hydroxybutanoyl-CoA. (S)-3-Hydroxybutanoyl-CoA <=> Crotonoyl-CoA + H2O (R03026, EC 4.2.1.17). Catalysed by 3-hydroxyacyl-CoA dehydrogenase / enoyl-CoA hydratase / 3-hydroxybutyryl-CoA epimerase: fadB.
* Acetoacetyl-CoA => Acetyl-CoA. 2 Acetyl-CoA <=> CoA + Acetoacetyl-CoA (R00238, EC 2.3.1.16, 2.3.1.9). Catalysed by acetyl-CoA C-acetyltransferase: atoB_1 (GCM10025877_12510), GCM10025877_23130, GCM10025877_28710, atoB_2 (GCM10025877_29050); acetyl-CoA acyltransferase: fadA_1, fadA_2.
* 3-Sulfocatechol => 2-Hydroxymuconate. 3-Sulfocatechol + Oxygen + H2O <=> 2-Hydroxymuconate + Sulfite (R07795, EC 1.13.11.2). Catalysed by catechol 2,3-dioxygenase: GCM10025877_12150.
